Organism: Anthoceros agrestis
Source: MapMan bin assignment (PLAZA 5.0)

Genes assigned to this bin (1):
- AagrBONN_evm.TU.Sc2ySwM_228.2734

MapMan bin: Nucleotide metabolism > purines > catabolism > S-allantoin synthase (TTL)
Identifier: 6.1.5.6
Parent bin: Nucleotide metabolism > purines > catabolism
